Organism: Haematospirillum jordaniae H5569, genome GCF_001611975.1 (Alphaproteobacteria); 5 of 10 orthologous groups of one pathway present.

- AcoB, Pyruvate/2-oxoglutarate/acetoin dehydrogenase complex, dehydrogenase (E1) component, beta subunit (COG0022; EC 1.2.4.1): AY555_RS08085 (WP_066135455.1, 476 aa)
- AceF, Pyruvate/2-oxoglutarate dehydrogenase complex, dihydrolipoamide acyltransferase (E2) component (COG0508; EC 2.3.1.12): AY555_RS04780 (WP_066134115.1, 423 aa), AY555_RS08085 (WP_066135455.1, 476 aa), AY555_RS08090 (WP_066135456.1, 432 aa)
- PorG, Pyruvate:ferredoxin oxidoreductase or related 2-oxoacid:ferredoxin oxidoreductase, gamma subunit (COG1014; EC 1.2.7.1): AY555_RS07955 (WP_066135411.1, 1166 aa), AY555_RS09040 (WP_066135833.1, 1155 aa)
- AcoA, TPP-dependent pyruvate or acetoin dehydrogenase subunit alpha (COG1071; EC 1.2.4.1): AY555_RS08080 (WP_066135453.1, 334 aa)
- PflD, Pyruvate-formate lyase (COG1882; EC 2.3.1.54): AY555_RS00410 (WP_066131938.1, 752 aa)
Not found in this genome: PorA (COG0674), PorB (COG1013), PorD (COG1144), AceE (COG2609), PDC1 (COG3961)

Pathway or system: Pyruvate oxidation.
